Organism: Coffea canephora
Source: MapMan bin assignment (PLAZA 5.0)

Adenylate kinase (6):
Cc04_g09990, Cc06_g03450, Cc06_g07370, Cc07_g00650, Cc09_g02340, Cc10_g11290

Guanylate kinase (2):
Cc03_g02980, Cc06_g16920

MapMan bin: Nucleotide metabolism > purines > phosphotransfers
Identifier: 6.1.4
Parent bin: Nucleotide metabolism > purines
Child terms with annotated genes: Nucleotide metabolism > purines > phosphotransfers > adenylate kinase (6); Nucleotide metabolism > purines > phosphotransfers > guanylate kinase (2)
